farnesylcysteine salvage pathway

Organism: Zea mays NC358
Source: MaizeGDB_E2P2_NC358 E2P2 pathway table (computationally predicted pathway/genome database)

Identifier: PWY-6577
Synonyms: farnesylcysteine detoxification pathway; (E,E)-farnesyl diphosphate biosynthesis II; all trans-farnesyl diphosphate biosynthesis II; farnesylcysteine from farnesylated protein salvage pathway
Pathway class: All-Trans-Farnesyl-PP-Biosynthesis; Detoxification
Evidence in the reference record: computational

Summary (from the reference record of this pathway):
Protein prenylation is an important regulatory modification that can often affect the ability of proteins to interact with membranes or other proteins. Through a series of successive reactions, prenylated proteins typically end up with a C-terminal cysteine residue bearing a farnesylcysteine or geranylgeranylcysteine methyl ester. Therefore, during the process of prenylated protein degradation, S-(2E,6E)-farnesyl-L-cysteine or all-trans-geranylgeranylcysteine are typically released [PMID 17425716, 19969520]. The pathway depicted here shows a way that these isoprenylcysteine compounds can be recycled for further use in the cell while preventing the accumulation of potentially dangerous substances. For instance, free S-(2E,6E)-farnesyl-L-cysteine can cause problems for cells by acting as a competitive inhibitor of regulatory isoprenylcysteine methyltransferases (ICMTs) that modify prenylated proteins [PMID 19969520]. And, 2-trans,-6-trans-farnesol can be toxic at high levels [PMID 10938345]. Meanwhile, (2E,6E)-farnesyl diphosphate is an important compound used for protein prenylation, sterol biosynthesis, and sesquiterpene biosynthesis [PMID 10557276]. Although this pathway has been hypothesized to occur in Arabidopsis thaliana col and other important enzymatic activities associated with the pathway have been detected in Nicotiana tabacum and Ipomoea batatas, there is no direct evidence for all of the enzymes present in the pathway in any one species. It is also unclear what other species this pathway is likely to exist in. Given the widespread occurence of prenylated proteins and biosynthetic pathways that utilize (2E,6E)-farnesyl diphosphate in the plant kingdom, numerous plant species may use this pathway. However, there are alternative mechanisms for metabolizing S-(2E,6E)-farnesyl-L-cysteine and farnesylcysteine methyl esters that depend on the activity of flavin-dependent monooxygenases or cysteine Β-lyases shown to exist in pigs and rats [PMID 8199308, 2318851] which may also exist in some plants. Yeast also certainly generate farnesylated proteins [PMID 1917931], but the fate of S-(2E,6E)-farnesyl-L-cysteine and farnesylcysteine methyl esters in fungi is unknown. Currently, there is no evidence for the existence of this pathway in prokaryotes. Interestingly, blocks in early steps in this pathway can affect biological processes that depend on protein prenylation. For instance, abscisic acid (ABA)-mediated signaling in Arabidopsis thaliana col involves the targeted methylation of the farnesylcysteine residue on prenylated proteins via isoprenylcysteine methyltransferases (ICMTs). Normal ABA signaling is disrupted when mutants with lowered farnesylcysteine lyase activity have elevated levels of free S-(2E,6E)-farnesyl-L-cysteine that acts as a competitive inhibitor of ICMTs [PMID 17425716, 19969520].

Steps:
1. S-(2E,6E)-farnesyl-L-cysteine + dioxygen + H2O => (2E,6E)-farnesal + L-cysteine + hydrogen peroxide (EC 1.8.3.6; RXN-11623)
   no enzyme is linked to this step in the database
2. (2E,6E)-farnesal + NADPH + H+ => (2E,6E)-farnesol + NADP+ (EC 1.1.1.216; FARNESOL-DEHYDROGENASE-RXN)
   no enzyme is linked to this step in the database
3. CTP + (2E,6E)-farnesol => CDP + (2E,6E)-farnesyl phosphate + H+ (EC 2.7.1.216; RXN-11625)
   enzyme: farnesol kinase, encoded by Zm00037ab196880, Zm00037ab372200
4. (2E,6E)-farnesyl phosphate + CTP => (2E,6E)-farnesyl diphosphate + CDP (EC 2.7.4.32; RXN-11626)
   no enzyme is linked to this step in the database

Genes (2): Zm00037ab196880, Zm00037ab372200
